A KEGG organism pathway
Organism: Indicator indicator (greater honeyguide) (Eukaryotes > Animals > Birds > other Telluraves)
The steps and any description are KEGG's general ones. This genome's genes are matched to them by orthology.
Only part of this genome's gene assignments is listed here.

[Interactions and regulation (reference wiring, genes placed by orthology)]
  Leukotriene B4/8(S)-HETE activates PPARA by phosphorylation.
  9-cis-Retinoic acid activates RXRA/RXRG by phosphorylation.
  The complex of PPARA + RXRA/RXRG induces expression of APOA1, SCD/SCD5, FADS2, 128977235 [CYP7A1], NR1H3, DBI, SLC27A4/SLC27A1, ACSL5 group (ACSL5, ACSL1, ACSL3, ACSL4, ACSL6), EHHADH, ACAA1, SCP2, ACOX3/ACOX1/ACOX2, CPT1A, CPT2 and ACADM.
  The complex of PPARD + RXRA/RXRG induces expression of CPT1A, ACADL, ACOX3/ACOX1/ACOX2, ILK, PDPK1 and UBB/UBC.
  9(S)-HODE/13(S)-HODE activates PPARG by phosphorylation.
  The complex of PPARG + RXRA/RXRG induces expression of SCD/SCD5, NR1H3, SLC27A4/SLC27A1, CD36, ACSL5 group, CPT1A, ADIPOQ, 128972164 [MMP1], PCK1, 128979298 [AQP7] and GK.

[Genes]
  ACOX3 (128974790): acyl-CoA oxidase [K00232; EC 1.3.3.6]
  ACOX1 (128976419): acyl-CoA oxidase [K00232; EC 1.3.3.6]
  ACADM (128976775): acyl-CoA dehydrogenase [K00249; EC 1.3.8.7]
  ACADL (128980510): long-chain-acyl-CoA dehydrogenase [K00255; EC 1.3.8.8]
  128977235: cholesterol 7alpha-monooxygenase [K00489; EC 1.14.14.23]
  SCD (128967816): stearoyl-CoA desaturase (Delta-9 desaturase) [K00507; EC 1.14.19.1]
  SCD5 (128975383): stearoyl-CoA desaturase (Delta-9 desaturase) [K00507; EC 1.14.19.1]
  GK (128969244): glycerol kinase [K00864; EC 2.7.1.30]
  128972164: matrix metalloproteinase-1 (interstitial collagenase) [K01388; EC 3.4.24.7]
  PCK1 (128975017): phosphoenolpyruvate carboxykinase (GTP) [K01596; EC 4.1.1.32]
  ACSL5 (128968226): long-chain-fatty-acid---CoA ligase [K01897; EC 6.2.1.3]
  ACSL1 (128968527): long-chain-fatty-acid---CoA ligase [K01897; EC 6.2.1.3]
  ACSL3 (128970642): long-chain-fatty-acid---CoA ligase [K01897; EC 6.2.1.3]
  ACSL4 (128972715): long-chain-fatty-acid---CoA ligase [K01897; EC 6.2.1.3]
  ACSL6 (128973121): long-chain-fatty-acid---CoA ligase [K01897; EC 6.2.1.3]
  PPARD (128978006): peroxisome proliferator-activated receptor delta [K04504]
  CD36 (128981246): CD36 antigen [K06259]
  ILK (128980283): integrin-linked kinase [K06272; EC 2.7.11.1]
  PDPK1 (128974439): 3-phosphoinositide dependent protein kinase-1 [K06276; EC 2.7.11.1]
  PPARA (128981228): peroxisome proliferator-activated receptor alpha [K07294]
  ADIPOQ (128970646): adiponectin [K07296]
  ACAA1 (128973686): acetyl-CoA acyltransferase 1 [K07513; EC 2.3.1.16]
  EHHADH (128970778): enoyl-CoA hydratase / 3-hydroxyacyl-CoA dehydrogenase / 3,2-trans-enoyl-CoA isomerase [K07514; EC 4.2.1.17, 1.1.1.35, 5.3.3.8]
  RXRA (128976169): retinoid X receptor alpha [K08524]
  RXRG (128969303): retinoid X receptor gamma [K08526]
  PPARG (128971629): peroxisome proliferator-activated receptor gamma [K08530]
  NR1H3 (128966820): liver X receptor alpha [K08536]
  SLC27A4 (128976301): solute carrier family 27 (fatty acid transporter), member 1/4 [K08745; EC 6.2.1.-]
  SLC27A1 (128980507): solute carrier family 27 (fatty acid transporter), member 1/4 [K08745; EC 6.2.1.-]
  APOA1 (128977931): apolipoprotein A-I [K08757]
  DBI (128967015): diazepam-binding inhibitor (GABA receptor modulator, acyl-CoA-binding protein) [K08762]
  SCP2 (128969715): sterol carrier protein 2 [K08764; EC 2.3.1.176]
  CPT1A (128973841): carnitine O-palmitoyltransferase 1, liver isoform [K08765; EC 2.3.1.21]
  CPT2 (128969347): carnitine O-palmitoyltransferase 2 [K08766; EC 2.3.1.21]
  UBB (128975901): ubiquitin B/C [K08770]
  UBC (128977025): ubiquitin B/C [K08770]
  128979298: aquaporin-7 [K08771]
  ACOX2 (128971587): 3alpha,7alpha,12alpha-trihydroxy-5beta-cholestanoyl-CoA 24-hydroxylase [K10214; EC 1.17.99.3]
  FADS2 (128973976): acyl-CoA 6-desaturase (Delta-6 desaturase) [K10226; EC 1.14.19.3]

This pathway is PPAR signaling pathway - Indicator indicator (greater honeyguide).
KEGG pathway iin03320
Class: Organismal Systems > Endocrine system
